# Protein homeostasis > proteolysis > serine-type peptidase activities

Organism: Calamus simplicifolius
Source: MapMan bin assignment (PLAZA 5.0)

Protein homeostasis > proteolysis > serine-type peptidase activities > S8-class protease (subtilisin) families (36):
CALSI_Maker00034598, CALSI_Maker00023075, CALSI_Maker00003130, CALSI_Maker00003118, CALSI_Maker00002159, CALSI_Maker00003126, CALSI_Maker00040926, CALSI_Maker00025493, CALSI_Maker00049259, CALSI_Maker00034197, CALSI_Maker00037724, CALSI_Maker00028864, CALSI_Maker00016119, CALSI_Maker00033431, CALSI_Maker00023640, CALSI_Maker00015201, CALSI_Maker00014700, CALSI_Maker00038982, CALSI_Maker00020303, CALSI_Maker00015257, CALSI_Maker00006505, CALSI_Maker00050011, CALSI_Maker00001710, CALSI_Maker00002207, CALSI_Maker00020129,
CALSI_Maker00005687, CALSI_Maker00005997, CALSI_Maker00036052, CALSI_Maker00011508, CALSI_Maker00013405, CALSI_Maker00013993, CALSI_Maker00006503, CALSI_Maker00038191, CALSI_Maker00029380, CALSI_Maker00012248, CALSI_Maker00004223

Protein homeostasis > proteolysis > serine-type peptidase activities > S9-class plastidial glutamyl peptidase (CGEP) (1):
CALSI_Maker00007471

Protein homeostasis > proteolysis > serine-type peptidase activities > S10-class serine carboxypeptidase (SCPL) (81):
CALSI_Maker00038417 CALSI_Maker00009906 CALSI_Maker00026678 CALSI_Maker00048238 CALSI_Maker00036945 CALSI_Maker00026528 CALSI_Maker00023692 CALSI_Maker00035024 CALSI_Maker00002629 CALSI_Maker00020562 CALSI_Maker00000419 CALSI_Maker00014197 CALSI_Maker00020564 CALSI_Maker00044688 CALSI_Maker00001271 CALSI_Maker00033689 CALSI_Maker00029253 CALSI_Maker00037261 CALSI_Maker00005945 CALSI_Maker00026661 CALSI_Maker00024699 CALSI_Maker00003140 CALSI_Maker00045229 CALSI_Maker00027949 CALSI_Maker00027126
CALSI_Maker00003143 CALSI_Maker00022981 CALSI_Maker00021817 CALSI_Maker00023448 CALSI_Maker00008345 CALSI_Maker00004294 CALSI_Maker00047254 CALSI_Maker00004546 CALSI_Maker00045233 CALSI_Maker00003502 CALSI_Maker00011876 CALSI_Maker00011905 CALSI_Maker00041960 CALSI_Maker00004297 CALSI_Maker00003834 CALSI_Maker00029768 CALSI_Maker00001719 CALSI_Maker00048234 CALSI_Maker00025273 CALSI_Maker00044542 CALSI_Maker00014196 CALSI_Maker00038421 CALSI_Maker00043420 CALSI_Maker00044528 CALSI_Maker00050142
CALSI_Maker00000920 CALSI_Maker00043413 CALSI_Maker00038415 CALSI_Maker00045231 CALSI_Maker00002634 CALSI_Maker00038423 CALSI_Maker00041311 CALSI_Maker00000426 CALSI_Maker00003138 CALSI_Maker00014404 CALSI_Maker00006461 CALSI_Maker00044687 CALSI_Maker00000417 CALSI_Maker00014666 CALSI_Maker00039144 CALSI_Maker00033804 CALSI_Maker00004298 CALSI_Maker00015131 CALSI_Maker00018823 CALSI_Maker00003490 CALSI_Maker00039147 CALSI_Maker00040063 CALSI_Maker00033669 CALSI_Maker00047163 CALSI_Maker00026532
CALSI_Maker00011006 CALSI_Maker00044529 CALSI_Maker00023665 CALSI_Maker00027657 CALSI_Maker00023685 CALSI_Maker00007624

Protein homeostasis > proteolysis > serine-type peptidase activities > S1-class protease (Deg) (14):
CALSI_Maker00034493 CALSI_Maker00000989 CALSI_Maker00005060 CALSI_Maker00035483 CALSI_Maker00012785 CALSI_Maker00038907 CALSI_Maker00042568 CALSI_Maker00024044 CALSI_Maker00019058 CALSI_Maker00015929 CALSI_Maker00010375 CALSI_Maker00039763 CALSI_Maker00032441 CALSI_Maker00024034

Protein homeostasis > proteolysis > serine-type peptidase activities > S16-class protease (LON) (13):
CALSI_Maker00010443, CALSI_Maker00012434, CALSI_Maker00015309, CALSI_Maker00017527, CALSI_Maker00019620, CALSI_Maker00020164, CALSI_Maker00020455, CALSI_Maker00032815, CALSI_Maker00033315, CALSI_Maker00035720, CALSI_Maker00040172, CALSI_Maker00040521, CALSI_Maker00042353

Protein homeostasis > proteolysis > serine-type peptidase activities > S49-class plastidial protease (SppA) (1):
CALSI_Maker00021673

Protein homeostasis > proteolysis > serine-type peptidase activities > S54-class protease (RBL)) (19):
CALSI_Maker00001095, CALSI_Maker00004965, CALSI_Maker00006265, CALSI_Maker00010034, CALSI_Maker00011038, CALSI_Maker00011415, CALSI_Maker00014502, CALSI_Maker00014836, CALSI_Maker00018926, CALSI_Maker00024249, CALSI_Maker00028373, CALSI_Maker00035524, CALSI_Maker00041309, CALSI_Maker00042706, CALSI_Maker00042928, CALSI_Maker00043266, CALSI_Maker00046157, CALSI_Maker00047861, CALSI_Maker00049419

Protein homeostasis > proteolysis > serine-type peptidase activities > S28-class serine carboxypeptidase (12):
CALSI_Maker00024825, CALSI_Maker00016148, CALSI_Maker00016144, CALSI_Maker00024820, CALSI_Maker00024807, CALSI_Maker00033383, CALSI_Maker00028747, CALSI_Maker00031029, CALSI_Maker00024399, CALSI_Maker00031026, CALSI_Maker00000030, CALSI_Maker00034565

Protein homeostasis > proteolysis > serine-type peptidase activities > mitochondrion Clp-type protease complex (10):
CALSI_Maker00042033, CALSI_Maker00030788, CALSI_Maker00009173, CALSI_Maker00037380, CALSI_Maker00041774, CALSI_Maker00030336, CALSI_Maker00028506, CALSI_Maker00044848, CALSI_Maker00047021, CALSI_Maker00018191

Protein homeostasis > proteolysis > serine-type peptidase activities > chloroplast Clp-type protease complex (21):
CALSI_Maker00003520, CALSI_Maker00006288, CALSI_Maker00007708, CALSI_Maker00010122, CALSI_Maker00013210, CALSI_Maker00017656, CALSI_Maker00017668, CALSI_Maker00018807, CALSI_Maker00022087, CALSI_Maker00022711, CALSI_Maker00023836, CALSI_Maker00024417, CALSI_Maker00034302, CALSI_Maker00038855, CALSI_Maker00039327, CALSI_Maker00040998, CALSI_Maker00042186, CALSI_Maker00044766, CALSI_Maker00046481, CALSI_Maker00046630, CALSI_Maker00049448

Identifier: 19.4.2
Parent bin: Protein homeostasis > proteolysis
Child terms with annotated genes: Protein homeostasis > proteolysis > serine-type peptidase activities > S8-class protease (subtilisin) families (36); Protein homeostasis > proteolysis > serine-type peptidase activities > S9-class plastidial glutamyl peptidase (CGEP) (1); Protein homeostasis > proteolysis > serine-type peptidase activities > S10-class serine carboxypeptidase (SCPL) (81); Protein homeostasis > proteolysis > serine-type peptidase activities > S1-class protease (Deg) (14); Protein homeostasis > proteolysis > serine-type peptidase activities > S16-class protease (LON) (13); Protein homeostasis > proteolysis > serine-type peptidase activities > S49-class plastidial protease (SppA) (1); Protein homeostasis > proteolysis > serine-type peptidase activities > S54-class protease (RBL)) (19); Protein homeostasis > proteolysis > serine-type peptidase activities > S28-class serine carboxypeptidase (12); Protein homeostasis > proteolysis > serine-type peptidase activities > mitochondrion Clp-type protease complex (10); Protein homeostasis > proteolysis > serine-type peptidase activities > chloroplast Clp-type protease complex (21)
